L-methionine biosynthesis via salvage pathway in Maridesulfovibrio ferrireducens

Class: Amino-acid biosynthesis. Proteins placed by automatic annotation (unreviewed entries).

Sub-pathway: L-methionine from S-methyl-5-thio-alpha-D-ribose 1-phosphate
Step 1 of 6: S-methyl-5-thioribose-1-phosphate isomerase (EC 5.3.1.23). Genes: mtnA (SAMN05660337_2788, A0A1G9JI15)
  5-(methylsulfanyl)-alpha-D-ribose 1-phosphate = 5-(methylsulfanyl)-D-ribulose 1-phosphate [RHEA:19989]
